IMP biosynthesis via salvage pathway in Maritalea mobilis

Class: Purine metabolism. Proteins placed by automatic annotation (unreviewed entries).

Sub-pathway: IMP from hypoxanthine
Step 1 of 1: hypoxanthine phosphoribosyltransferase (EC 2.4.2.8). Genes: ATL17_0647 (A0A4R6VV97)
  IMP + diphosphate = hypoxanthine + 5-phospho-alpha-D-ribose 1-diphosphate [RHEA:17973]
  GMP + diphosphate = guanine + 5-phospho-alpha-D-ribose 1-diphosphate [RHEA:25424]
